5-phospho-alpha-D-ribose 1-diphosphate biosynthesis in Clostridium fungisolvens

Class: Metabolic intermediate biosynthesis. Proteins placed by automatic annotation (unreviewed entries).

Sub-pathway: 5-phospho-alpha-D-ribose 1-diphosphate from D-ribose 5-phosphate (route I)
Step 1 of 1: ribose-phosphate diphosphokinase (EC 2.7.6.1). Genes: prs (bsdtw1_04154, A0A6V8SL48)
  D-ribose 5-phosphate + ATP = 5-phospho-alpha-D-ribose 1-diphosphate + AMP + H(+) [RHEA:15609]

Not placed at a step:
Member: phosphopentomutase (EC 5.4.2.7). Genes: deoB (bsdtw1_04172, A0A6V8SN41)
  2-deoxy-alpha-D-ribose 1-phosphate = 2-deoxy-D-ribose 5-phosphate [RHEA:27658]
  alpha-D-ribose 1-phosphate = D-ribose 5-phosphate [RHEA:18793]
